Organism: Microbulbifer rhizosphaerae. Proteins placed by automatic annotation (unreviewed entries).

Sub-pathway: menaquinol from 1,4-dihydroxy-2-naphthoate
Step 2 of 2: demethylmenaquinone methyltransferase (EC 2.1.1.163); 2-methoxy-6-polyprenyl-1,4-benzoquinol methylase (EC 2.1.1.201). Genes: ubiE (FHS09_001259, A0A7W4WA28)
  a 2-demethylmenaquinol + S-adenosyl-L-methionine = a menaquinol + S-adenosyl-L-homocysteine + H(+) [RHEA:42640]
  a 2-methoxy-6-(all-trans-polyprenyl)benzene-1,4-diol + S-adenosyl-L-methionine = a 5-methoxy-2-methyl-3-(all-trans-polyprenyl)benzene-1,4-diol + S-adenosyl-L-homocysteine + H(+) [RHEA:28286]

Pathway: menaquinone biosynthesis (quinol/quinone metabolism) in Microbulbifer rhizosphaerae.
